Vesicle trafficking > post-Golgi trafficking > clathrin coated vesicle (CCV) machinery > AP-3 cargo adaptor complex
Fragaria vesca, MapMan bin assignment (PLAZA 5.0)

Identifier: 22.3.1.4
Parent bin: Vesicle trafficking > post-Golgi trafficking > clathrin coated vesicle (CCV) machinery
Child terms with annotated genes: Vesicle trafficking > post-Golgi trafficking > clathrin coated vesicle (CCV) machinery > AP-3 cargo adaptor complex > large subunit delta (AP3D) (1); Vesicle trafficking > post-Golgi trafficking > clathrin coated vesicle (CCV) machinery > AP-3 cargo adaptor complex > large subunit beta (AP3B) (1); Vesicle trafficking > post-Golgi trafficking > clathrin coated vesicle (CCV) machinery > AP-3 cargo adaptor complex > medium subunit mu (AP3M) (1); Vesicle trafficking > post-Golgi trafficking > clathrin coated vesicle (CCV) machinery > AP-3 cargo adaptor complex > small subunit sigma (AP3S) (1)

Vesicle trafficking > post-Golgi trafficking > clathrin coated vesicle (CCV) machinery > AP-3 cargo adaptor complex > large subunit delta (AP3D) (1):
- FvH4_5g11850

Vesicle trafficking > post-Golgi trafficking > clathrin coated vesicle (CCV) machinery > AP-3 cargo adaptor complex > large subunit beta (AP3B) (1):
FvH4_7g22680

Vesicle trafficking > post-Golgi trafficking > clathrin coated vesicle (CCV) machinery > AP-3 cargo adaptor complex > medium subunit mu (AP3M) (1):
FvH4_6g07890

Vesicle trafficking > post-Golgi trafficking > clathrin coated vesicle (CCV) machinery > AP-3 cargo adaptor complex > small subunit sigma (AP3S) (1):
FvH4_1g13290
